Coenzyme A biosynthesis in Streptomyces olivochromogenes

Class: Cofactor biosynthesis. Proteins placed by automatic annotation (unreviewed entries).

Sub-pathway: CoA from (R)-pantothenate
Step 1 of 5: pantothenate kinase (EC 2.7.1.33). Genes: coaA (SO3561_03804, A0A250VDZ6), coaX (SO3561_04770, A0A250VGB6)
  (R)-pantothenate + ATP = (R)-4'-phosphopantothenate + ADP + H(+) [RHEA:16373]
Step 3 of 5: phosphopantothenoylcysteine decarboxylase (EC 4.1.1.36); phosphopantothenate--cysteine ligase (CTP) (EC 6.3.2.5). Genes: coaBC (SO3561_06735, A0A250VM17)
  N-[(R)-4-phosphopantothenoyl]-L-cysteine + H(+) = (R)-4'-phosphopantetheine + CO2 [RHEA:16793]
  (R)-4'-phosphopantothenate + L-cysteine + CTP = N-[(R)-4-phosphopantothenoyl]-L-cysteine + CMP + diphosphate + H(+) [RHEA:19397]
Step 4 of 5: pantetheine-phosphate adenylyltransferase (EC 2.7.7.3). Genes: coaD (SO3561_03118, A0A250VC42)
  (R)-4'-phosphopantetheine + ATP + H(+) = 3'-dephospho-CoA + diphosphate [RHEA:19801]
Step 5 of 5: dephospho-CoA kinase (EC 2.7.1.24). Genes: coaE (SO3561_02104, A0A250V9C0)
  3'-dephospho-CoA + ATP = ADP + CoA + H(+) [RHEA:18245]
